Putrescine degradation in Ailuropoda melanoleuca

Class: Amine and polyamine degradation. Proteins placed by automatic annotation (unreviewed entries).

Sub-pathway: N-acetylputrescine from putrescine
Step 1 of 1: diamine N-acetyltransferase (EC 2.3.1.57). Genes: ENSAMEG00000012768.2 (G1M283), SAT1 (A0A7N5KDQ1)
  an alkane-alpha,omega-diamine + acetyl-CoA = an N-acetylalkane-alpha,omega-diamine + CoA + H(+) [RHEA:11116]
  spermidine + acetyl-CoA = N(1)-acetylspermidine + CoA + H(+) [RHEA:28150]
  spermine + acetyl-CoA = N(1)-acetylspermine + CoA + H(+) [RHEA:33099]
Step 1 of 1: diamine N-acetyltransferase (EC 2.3.1.57). Genes: SAT1 (A0A7N5KMB0)
  an alkane-alpha,omega-diamine + acetyl-CoA = an N-acetylalkane-alpha,omega-diamine + CoA + H(+) [RHEA:11116]
  spermine + acetyl-CoA = N(1)-acetylspermine + CoA + H(+) [RHEA:33099]
  spermidine + acetyl-CoA = N(1)-acetylspermidine + CoA + H(+) [RHEA:28150]
